Target: A6HUK3
Organism: Rattus norvegicus (translated from human by orthology)
Evidence: text mining, prediction, high-throughput screens or automatic expansion of pathway diagrams; not curated as such by hand
Identifier: A6HUK3

Text-mined or predicted regulation:
Ppara (Peroxisome proliferator-activated receptor alpha) induces transcription of A6HUK3 [GEREDB; PMID 16751172, 17978498, 18583459]
Creb1 (Cyclic AMP-responsive element-binding protein 1) induces transcription of A6HUK3 [GEREDB; PMID 16963449]
Nfe2l2 (Nuclear factor erythroid 2-related factor 2) induces transcription of A6HUK3 [ExTRI; PMID 24380877]
Transcription factors without a cited paper, each regulates transcription of A6HUK3: A0A8I5ZMQ8, Foxa1, Hnf4a, Mitf, Spi1 [PAZAR, DoRothEA confidence D]; E2f2 [RegNetwork, TRED, DoRothEA confidence D]; Tfap2c [ARACNe-GTEx, PAZAR, DoRothEA confidence D]